Organism: Nelumbo nucifera
Source: SacredlotusCyc enzyme list, placed on PMN pathways by enzyme name (computationally predicted pathway/genome database)

Steps:
1. L-aspartate + ATP => L-aspartyl-4-phosphate + ADP (EC 2.7.2.4)
   enzyme: aspartate kinase, encoded by LOC104592765, LOC104603257, LOC104609119
2. L-aspartyl-4-phosphate + NADPH + H+ <=> L-aspartate 4-semialdehyde + phosphate + NADP+ (EC 1.2.1.11)
   enzyme: aspartate-semialdehyde dehydrogenase, encoded by LOC104611043, LOC104611656
3. L-aspartate 4-semialdehyde + NAD(P)H + H+ => L-homoserine + NAD(P)+ (EC 1.1.1.3)
   enzyme: homoserine dehydrogenase, encoded by LOC104593475, LOC104603257, LOC104609119

Genes (6): LOC104592765, LOC104603257, LOC104609119, LOC104611043, LOC104611656, LOC104593475

This is the pathway L-homoserine biosynthesis

Identifier: HOMOSERSYN-PWY
Pathway class: Other Amino Acid Biosynthesis
Part of: superpathway of L-threonine biosynthesis; superpathway of L-isoleucine biosynthesis I; superpathway of L-lysine, L-threonine and L-methionine biosynthesis II
Linked pathways: L-homoserine -> L-methionine biosynthesis I -> L-threonine biosynthesis; L-homoserine -> L-threonine biosynthesis -> L-methionine biosynthesis I; L-aspartate -> L-aspartate biosynthesis
Evidence in the reference record: experimental

Summary (from the reference record of this pathway):
General Background: The amino-acid L-aspartate is central to the synthesis of several other amino-acids (see superpathway of lysine, threonine and methionine biosynthesis II), amongst those are L-threonine and L-methionine. Both of these compounds are synthesized from L-homoserine via O-phospho-L-homoserine. The pathway presented here shows the conversion of L-aspartate into O-phospho-L-homoserine. Although this pathway is composed of three catalytic steps, in bacteria and plant, the first (EC 2.7.2.4) and third (EC 1.1.1.3) of these steps are catalyzed by a multifunctional enzyme [PMID 16216875].
